A KEGG organism pathway
Organism: Microbacterium azadirachtae (Prokaryotes > Bacteria > Actinomycetota > Microbacterium)
Derived from the reference map by orthology, which does not show that the pathway is active here.

Reactions
L-Glutamate => gamma-L-Glutamyl-L-cysteine. ATP + L-Glutamate + L-Cysteine <=> ADP + Orthophosphate + gamma-L-Glutamyl-L-cysteine (R00894, EC 6.3.2.2). Catalysed by glutamate---cysteine ligase / carboxylate-amine ligase: NFX31_07830.
Glutathione => Glutathione disulfide. Hydrogen peroxide + 2 Glutathione <=> Glutathione disulfide + 2 H2O (R00274, EC 1.11.1.9). Catalysed by glutathione peroxidase: NFX31_07990.
Cys-Gly => Glycine + L-Cysteine. Cys-Gly + H2O <=> L-Cysteine + Glycine (R00899, EC 3.4.11.1, 3.4.11.2). Catalysed by leucyl aminopeptidase: NFX31_09255; aminopeptidase N: pepN (NFX31_09515), pepN (NFX31_09785).
R-S-Cysteinylglycine => S-Substituted L-cysteine + Glycine. R-S-Cysteinylglycine + H2O <=> S-Substituted L-cysteine + Glycine (R04951, EC 3.4.11.1, 3.4.11.2). Catalysed by leucyl aminopeptidase: NFX31_09255; aminopeptidase N: pepN.
NADP+ => NADPH. Isocitrate + NADP+ <=> 2-Oxoglutarate + CO2 + NADPH + H+ (R00267, EC 1.1.1.42). Catalysed by isocitrate dehydrogenase: NFX31_04335.
NADP+ => NADPH. 6-Phospho-D-gluconate + NADP+ <=> D-Ribulose 5-phosphate + CO2 + NADPH + H+ (R01528, EC 1.1.1.44). Catalysed by 6-phosphogluconate dehydrogenase: gndA (NFX31_05295), gnd (NFX31_09945).
NADP+ => NADPH. beta-D-Glucose 6-phosphate + NADP+ <=> D-Glucono-1,5-lactone 6-phosphate + NADPH + H+ (R02736, EC 1.1.1.363, 1.1.1.49). Catalysed by glucose-6-phosphate 1-dehydrogenase: zwf (NFX31_08085), NFX31_15790.

The pathway described above: Glutathione metabolism - Microbacterium azadirachtae
KEGG pathway maza00480
Class: Metabolism > Metabolism of other amino acids
